MapMan bin: Protein homeostasis > protein quality control > ER Quality Control (ERQC) machinery > BiP chaperone system > ERdj3B-BiP-SDF2 chaperone complex
Species: Fragaria vesca
Database: MapMan bin assignment (PLAZA 5.0)
Identifier: 19.1.1.2.1
Parent bin: Protein homeostasis > protein quality control > ER Quality Control (ERQC) machinery > BiP chaperone system
Child terms with annotated genes: Protein homeostasis > protein quality control > ER Quality Control (ERQC) machinery > BiP chaperone system > ERdj3B-BiP-SDF2 chaperone complex > chaperone component BiP (2); Protein homeostasis > protein quality control > ER Quality Control (ERQC) machinery > BiP chaperone system > ERdj3B-BiP-SDF2 chaperone complex > co-chaperone component ERdj3a (1); Protein homeostasis > protein quality control > ER Quality Control (ERQC) machinery > BiP chaperone system > ERdj3B-BiP-SDF2 chaperone complex > component SDF2 (1)

Protein homeostasis > protein quality control > ER Quality Control (ERQC) machinery > BiP chaperone system > ERdj3B-BiP-SDF2 chaperone complex > chaperone component BiP (2):
FvH4_3g22620, FvH4_6g31170

Protein homeostasis > protein quality control > ER Quality Control (ERQC) machinery > BiP chaperone system > ERdj3B-BiP-SDF2 chaperone complex > co-chaperone component ERdj3a (1):
FvH4_5g39520

Protein homeostasis > protein quality control > ER Quality Control (ERQC) machinery > BiP chaperone system > ERdj3B-BiP-SDF2 chaperone complex > component SDF2 (1):
- FvH4_2g40990
